12 > 1 > 6 > 5 > 2
Solanum tuberosum, MapMan bin assignment (Mercator4 v7, UniTato)

Identifier: 12.1.6.5.2
Parent bin: Cell division > DNA replication > organelle machinery > single-stranded DNA (ssDNA) maintenance

Genes assigned to this bin (3):
- Soltu.DM.09G020540
- Soltu.DM.09G006290
- Soltu.DM.04G034330
